A KEGG organism pathway
Organism: Nitrosomonas stercoris (Prokaryotes > Bacteria > Betaproteobacteria > Nitrosomonas)
Derived from the reference map by orthology, which does not show that the pathway is active here.

Reaction sequence 1
1. Phosphatidate => CDP-diacylglycerol. CTP + Phosphatidate <=> Diphosphate + CDP-diacylglycerol (R01799, EC 2.7.7.41). Catalysed by phosphatidate cytidylyltransferase: Nstercoris_00089.
2. CDP-diacylglycerol => Phosphatidylserine. CDP-diacylglycerol + L-Serine <=> CMP + Phosphatidylserine (R01800, EC 2.7.8.8). Catalysed by CDP-diacylglycerol---serine O-phosphatidyltransferase: Nstercoris_01820.
3. Phosphatidylserine => Phosphatidylethanolamine. Phosphatidylserine <=> Phosphatidylethanolamine + CO2 (R02055, EC 4.1.1.65). Catalysed by phosphatidylserine decarboxylase: Nstercoris_01819.

Further reactions
* sn-Glycero-3-phosphocholine => sn-Glycerol 3-phosphate + Choline. sn-Glycero-3-phosphocholine + H2O <=> Choline + sn-Glycerol 3-phosphate (R01030, EC 3.1.4.46). Catalysed by glycerophosphoryl diester phosphodiesterase: Nstercoris_02199.
* sn-Glycerol 3-phosphate <=> Glycerone phosphate. sn-Glycerol 3-phosphate + NAD+ <=> Glycerone phosphate + NADH + H+ (R00842, EC 1.1.1.94). Catalysed by glycerol-3-phosphate dehydrogenase (NAD(P)+): Nstercoris_00657.
* 1-Acyl-sn-glycerol 3-phosphate => Phosphatidate. Phosphatidate + CoA <=> 1-Acyl-sn-glycerol 3-phosphate + Acyl-CoA (R02241, EC 2.3.1.51). Catalysed by 1-acyl-sn-glycerol-3-phosphate acyltransferase: Nstercoris_00029, Nstercoris_01869.
* sn-Glycerol 3-phosphate <=> Glycerone phosphate. sn-Glycerol 3-phosphate + NADP+ <=> Glycerone phosphate + NADPH + H+ (R00844, EC 1.1.1.94). Catalysed by glycerol-3-phosphate dehydrogenase (NAD(P)+): Nstercoris_00657.
* sn-Glycerol 3-phosphate <=> Glycerone phosphate. sn-Glycerol 3-phosphate + FAD <=> Glycerone phosphate + FADH2 (R00848, EC 1.1.5.3). Catalysed by glycerol-3-phosphate dehydrogenase: Nstercoris_02200.
* sn-Glycerol 3-phosphate => CDP-glycerol. CTP + sn-Glycerol 3-phosphate <=> Diphosphate + CDP-glycerol (R00856, EC 2.7.7.39). Catalysed by glycerol-3-phosphate cytidylyltransferase: Nstercoris_00457.
* sn-Glycerol 3-phosphate => 1-Acyl-sn-glycerol 3-phosphate. Acyl phosphate + sn-Glycerol 3-phosphate <=> 1-Acyl-sn-glycerol 3-phosphate + Orthophosphate (R12241, EC 2.3.1.275). Catalysed by acyl phosphate:glycerol-3-phosphate acyltransferase: Nstercoris_00782.
* sn-Glycero-3-phosphoethanolamine => Ethanolamine + sn-Glycerol 3-phosphate. sn-Glycero-3-phosphoethanolamine + H2O <=> Ethanolamine + sn-Glycerol 3-phosphate (R01470, EC 3.1.4.46). Catalysed by glycerophosphoryl diester phosphodiesterase: Nstercoris_02199.
* 2-Acyl-sn-glycero-3-phosphoethanolamine => Phosphatidylethanolamine. Acyl-[acyl-carrier protein] + 2-Acyl-sn-glycero-3-phosphoethanolamine <=> Acyl-carrier protein + Phosphatidylethanolamine (R04864, EC 2.3.1.40). Catalysed by acyl-[acyl-carrier-protein]-phospholipid O-acyltransferase / long-chain-fatty-acid--[acyl-carrier-protein] ligase: Nstercoris_01073.
* CDP-diacylglycerol => Phosphatidylglycerophosphate. CDP-diacylglycerol + sn-Glycerol 3-phosphate <=> CMP + Phosphatidylglycerophosphate (R01801, EC 2.7.8.5). Catalysed by CDP-diacylglycerol---glycerol-3-phosphate 3-phosphatidyltransferase: Nstercoris_00250.
* Phosphatidylglycerophosphate => Phosphatidylglycerol. Phosphatidylglycerophosphate + H2O <=> Phosphatidylglycerol + Orthophosphate (R02029, EC 3.1.3.27). Catalysed by phosphatidylglycerophosphatase A: Nstercoris_01170.

This pathway is Glycerophospholipid metabolism - Nitrosomonas stercoris.
KEGG pathway nst00564
Class: Metabolism > Lipid metabolism

Modules complete in this genome
* Phosphatidylethanolamine (PE) biosynthesis, PA => PS => PE (M00093)
